AGORA2 Acinetobacter lwoffii SH145: Sphingolipid metabolism
Organism: Acinetobacter lwoffii SH145
3 reactions and 1 gene.

1. Phosphatidate Phosphatase (HMR_0767), EC 3.1.3.4
   ceramide 1-phosphate(2-) + H2O => N-acylsphingosine + phosphate  (cytosol)
   Genes: WP_004279345.1

2. Phosphatidate Phosphatase (HMR_0775), EC 3.1.3.4
   H2O + sphingosine 1-phosphate(1-) => phosphate + sphingosine(1+)  (cytosol)
   Genes: WP_004279345.1

3. 3-Sn-Phosphatidate Phosphohydrolase Sphingolipid Metabolism (r0787), EC 3.1.3.4
   H2O + (2S,3R)-2-azaniumyl-3-hydroxyoctadecyl phosphate => phosphate + sphinganine(1+)  (cytosol)
   Genes: WP_004279345.1